ergotamine biosynthesis in Penicillium digitatum
Subsystem of Pdigitatum (Penicillium-GEMs), a genome-scale metabolic model of Penicillium digitatum. It holds 7 reactions and 13 genes.
The model file names no subsystems; reactions are grouped by the subsystem or pathway that their identifiers have in BiGG, VMH, KEGG or MetaCyc, so a group may be only a fragment of its pathway.

reaction | equation | compartment | EC | gene rule | PMID
no name RXN-13469 | chanoclavine-I aldehyde -> H2O + 6,8-dimethyl-6,7,8,9-tetradehydroergoline | CCO-CYTOSOL | - | unknown gene | -
no name ENZRXN-20486 | 6,8-dimethyl-6,7,8,9-tetradehydroergoline + NADPH + H+ -> agroclavine + NADP+ | CCO-CYTOSOL | - | unknown gene | -
argoclavine monooxygenase | H+ + NADPH + agroclavine + oxygen -> elymoclavine + H2O + NADP+ | CCO-CYTOSOL | - | unknown gene | -
no name ENZRXN-20510 | NADPH + H+ + oxygen + elymoclavine -> NADP+ + elymoclavine aldehyde + 2 H2O | CCO-CYTOSOL | - | 4264 | -
no name ENZRXN-17799 | elymoclavine aldehyde + oxygen + NADPH -> NADP+ + paspalate + H2O | CCO-CYTOSOL | - | 4264 | -
paspalate isomerase | paspalate -> lysergate | CCO-CYTOSOL | - | unknown gene | -
no name ENZRXN-17785 | L-alanine + lysergate + H+ + an oxidized electron acceptor + L-phenylalanine + L-proline -> ergotamine + a reduced electron acceptor + 3 H2O | CCO-CYTOSOL | - | (3224 or 4621 or 881 or 787 or 789 or 8915 or 6988 or 8907 or 2096) and (2 or 8954 or 4643 or 789) | -

Genes: 3224, 4621, 881, 787, 789, 8915, 6988, 8907, 2096, 2, 8954, 4643, 4264